Organism: Sphingomonas abaci. Proteins placed by automatic annotation (unreviewed entries).

Sub-pathway: L-cysteine from L-serine
Step 2 of 2: cysteine synthase (EC 2.5.1.47). Genes: GGQ96_002994 (A0A7W7AKR0)
  O-acetyl-L-serine + hydrogen sulfide = L-cysteine + acetate [RHEA:14829]

Pathway: L-cysteine biosynthesis (amino-acid biosynthesis) in Sphingomonas abaci.
